Organism: Clostridium isatidis. Proteins placed by automatic annotation (unreviewed entries).

Sub-pathway: ppGpp from GTP
Step 1 of 2: GTP diphosphokinase (EC 2.7.6.5). Genes: BEN51_03405 (A0A343JAJ8)
  GTP + ATP = guanosine 3'-diphosphate 5'-triphosphate + AMP [RHEA:22088]

Not placed at a step:
Other members. Genes: BEN51_02070 (A0A343J9V7), BEN51_08500 (A0A343JDB1)

Pathway: ppGpp biosynthesis (purine metabolism) in Clostridium isatidis.
